Enzyme classification > EC_6 ligases > EC_6 > 3 ligase forming carbon-nitrogen bond
Cyanidioschyzon merolae, MapMan bin assignment (Mercator4 X4, Ensembl Plants 39)

Identifier: 50.6.3
Parent bin: Enzyme classification > EC_6 ligases

Genes assigned to this bin (1):
- CYME_CMQ033C (folylpolyglutamate synthase / dihydrofolate synthase)
